# Tubb6
Organism: Rattus norvegicus (translated from human by orthology)
Evidence: text mining, prediction, high-throughput screens or automatic expansion of pathway diagrams; not curated as such by hand
Identifier: A6IXU7

Text-mined or predicted regulation:
- Transcription factors without a cited paper, each regulates transcription of Tubb6: A6KC47, Fos, Tfap2c, Tp53 [PAZAR, DoRothEA confidence D]; Egr1 [HOCOMOCO, PAZAR, DoRothEA confidence C]